AGORA2 Mycobacterium avium 104: Phenylpropanoid biosynthesis
Organism: Mycobacterium avium 104
4 reactions and 2 genes.
Reactions are grouped by the subsystem they have in other AGORA2 strains.

1. Coniferyl aldehyde:NADP oxidoreductase (CALDHOR)
   Coniferaldehyde + H2O + NADP+ <-> Ferulate + 2 H+ + NADPH  (cytoplasm)
   Genes: MAV_RS22285 or WP_003879324.1

2. Coniferyl aldehyde:NAD oxidoreductase (CALDOR)
   Coniferaldehyde + H2O + NAD+ <-> Ferulate + 2 H+ + NADH  (cytoplasm)
   Genes: MAV_RS22285 or WP_003879324.1

3. sinapoyl aldehyde:NADP oxidoreductase (SALDOR)
   H2O + NADP+ + Sinapaldehyde <-> 2 H+ + NADPH + Sinapate  (cytoplasm)
   Genes: MAV_RS22285 or WP_003879324.1

4. sinapoyl aldehyde:NAD oxidoreductase (SPLALDOR)
   H2O + NAD+ + Sinapaldehyde <-> 2 H+ + NADH + Sinapate  (cytoplasm)
   Genes: WP_003879324.1 or MAV_RS22285